Protein modification > phosphorylation > CAMK protein kinase superfamily > SNF1-related SnRK1 kinase complex
Fragaria vesca, MapMan bin assignment (PLAZA 5.0)

Identifier: 18.4.5.1
Parent bin: Protein modification > phosphorylation > CAMK protein kinase superfamily
Child terms with annotated genes: Protein modification > phosphorylation > CAMK protein kinase superfamily > SNF1-related SnRK1 kinase complex > catalytic subunit alpha (1); Protein modification > phosphorylation > CAMK protein kinase superfamily > SNF1-related SnRK1 kinase complex > regulatory subunit beta (4); Protein modification > phosphorylation > CAMK protein kinase superfamily > SNF1-related SnRK1 kinase complex > regulatory subunit gamma (4); Protein modification > phosphorylation > CAMK protein kinase superfamily > SNF1-related SnRK1 kinase complex > regulatory subunit betagamma (3)

Protein modification > phosphorylation > CAMK protein kinase superfamily > SNF1-related SnRK1 kinase complex > catalytic subunit alpha (1):
FvH4_6g47850

Protein modification > phosphorylation > CAMK protein kinase superfamily > SNF1-related SnRK1 kinase complex > regulatory subunit beta (4):
- FvH4_1g28790
- FvH4_3g00390
- FvH4_3g31260
- FvH4_6g40620

Protein modification > phosphorylation > CAMK protein kinase superfamily > SNF1-related SnRK1 kinase complex > regulatory subunit gamma (4):
FvH4_4g31780, FvH4_2g09270, FvH4_5g08190, FvH4_4g31760

Protein modification > phosphorylation > CAMK protein kinase superfamily > SNF1-related SnRK1 kinase complex > regulatory subunit betagamma (3):
- FvH4_3g04200
- FvH4_4g17690
- FvH4_6g06180
